L-arginine biosynthesis in Cryptosporangium aurantiacum

Class: Amino-acid biosynthesis. Proteins placed by automatic annotation (unreviewed entries).

Sub-pathway: N(2)-acetyl-L-ornithine from L-glutamate
Step 1 of 4: amino-acid N-acetyltransferase (EC 2.3.1.1); glutamate N-acetyltransferase (EC 2.3.1.35). Genes: argJ (SAMN05443668_1119, A0A1M7RFS7)
  L-glutamate + acetyl-CoA = N-acetyl-L-glutamate + CoA + H(+) [RHEA:24292]
  N(2)-acetyl-L-ornithine + L-glutamate = N-acetyl-L-glutamate + L-ornithine [RHEA:15349]
Step 2 of 4: acetylglutamate kinase (EC 2.7.2.8). Genes: argB (SAMN05443668_1118, A0A1M7RF21)
  N-acetyl-L-glutamate + ATP = N-acetyl-L-glutamyl 5-phosphate + ADP [RHEA:14629]
Step 3 of 4: N-acetyl-gamma-glutamyl-phosphate reductase (EC 1.2.1.38). Genes: argC (SAMN05443668_11110, A0A1M7RFG7)
  N-acetyl-L-glutamate 5-semialdehyde + phosphate + NADP(+) = N-acetyl-L-glutamyl 5-phosphate + NADPH + H(+) [RHEA:21588]
Step 4 of 4: acetylornithine transaminase (EC 2.6.1.11). Genes: argD (SAMN05443668_1117, A0A1M7RF36)
  N(2)-acetyl-L-ornithine + 2-oxoglutarate = N-acetyl-L-glutamate 5-semialdehyde + L-glutamate [RHEA:18049]

Sub-pathway: carbamoyl phosphate from bicarbonate
Step 1 of 1: carbamoyl-phosphate synthase (glutamine-hydrolyzing) (EC 6.3.5.5). Genes: carA (SAMN05443668_11161, A0A1M7RFT1)
  hydrogencarbonate + L-glutamine + 2 ATP + H2O = carbamoyl phosphate + L-glutamate + 2 ADP + phosphate + 2 H(+) [RHEA:18633]
  L-glutamine + H2O = L-glutamate + NH4(+) [RHEA:15889]
Step 1 of 1: carbamoyl-phosphate synthase (glutamine-hydrolyzing) (EC 6.3.5.5); carbamoyl-phosphate synthase (ammonia) (EC 6.3.4.16). Genes: carB (SAMN05443668_11160, A0A1M7RFE3)
  hydrogencarbonate + L-glutamine + 2 ATP + H2O = carbamoyl phosphate + L-glutamate + 2 ADP + phosphate + 2 H(+) [RHEA:18633]
  hydrogencarbonate + NH4(+) + 2 ATP = carbamoyl phosphate + 2 ADP + phosphate + 2 H(+) [RHEA:18029]

Sub-pathway: L-arginine from L-ornithine and carbamoyl phosphate
Step 2 of 3: argininosuccinate synthase (EC 6.3.4.5). Genes: argG (SAMN05443668_107148, A0A1M7TVQ8)
  L-citrulline + L-aspartate + ATP = 2-(N(omega)-L-arginino)succinate + AMP + diphosphate + H(+) [RHEA:10932]
Step 3 of 3: argininosuccinate lyase (EC 4.3.2.1). Genes: argH (SAMN05443668_1114, A0A1M7RFR5)
  2-(N(omega)-L-arginino)succinate = fumarate + L-arginine [RHEA:24020]

Not placed at a step:
Other members. Genes: argR (SAMN05443668_1115, A0A1M7RFF8)
